DTMP biosynthesis via salvage pathway in Methylobacterium gnaphalii

Class: Pyrimidine metabolism. Proteins placed by automatic annotation (unreviewed entries).

Sub-pathway: dTMP from thymine
Step 1 of 2: thymidine phosphorylase (EC 2.4.2.4); pyrimidine-nucleoside phosphorylase (EC 2.4.2.2). Genes: deoA (MGN01_09630, A0A512JGN1)
  thymidine + phosphate = 2-deoxy-alpha-D-ribose 1-phosphate + thymine [RHEA:16037]
